Pathway: Coronavirus disease - COVID-19 - Pipistrellus kuhlii (Kuhl's pipistrelle)
KEGG pathway pkl05171
Organism: Pipistrellus kuhlii (Kuhl's pipistrelle) (Eukaryotes > Animals > Mammals > Chiroptera)
Projected from a reference pathway through KEGG orthologs, so not all of it need apply to this organism.
Class: Human Diseases > Infectious disease: viral

Interactions and regulation (reference wiring, genes placed by orthology):
* Angiotensin II activates AGTR1.
* ACE2 has lost its interaction with Angiotensin (1-7).
* Angiotensin (1-7) has lost its interaction with MAS1.
* CYBB activates Superoxide/Hydrogen peroxide.
* Superoxide/Hydrogen peroxide activates NFKB1/RELA.
* NFKB1/RELA induces expression of TNF, IL6, IL1B, IL12A/IL12B, 118713270 [MMP3], MMP1, 118728099 [CCL2]/118728100 [CCL2] and CXCL8.
* TNF activates TNFRSF1A.
* TNFRSF1A indirectly activates NFKBIA/NFKBIB.
* HBEGF activates EGFR.
* ADAM17 activates TNF, HBEGF and IL6R.
* RNA has lost its interaction with the complex of RPS2 group (RPS2, RPS3, RPS5, RPS6, RPS7, RPS8, RPS10, RPS11, RPS12, RPS13, RPS14, RPS15A, RPS16, RPS17, RPS18, RPS19, RPS20, RPS21, RPS24, RPS27A, FAU, RPSA, 118724417 [RP-S2e], 118722593 [RP-S3e], 118716932 [RP-S3Ae], 118714201 [RP-S8e], 118722196 [RP-S11e], 118718378 [RP-S14e], 118703064 [RP-S15Ae], 118715983 [RP-S15Ae], 118722045 [RP-S17e], 118730735 [RP-S18e], 118711507 [RP-S19e], 118720149 [RP-S20e], 118725548 [RP-S21e], 118713365 [RP-S23e], 118721135 [RP-S23e], 118718137 [RP-S24e], 118705953 [RP-S27e], 118708887 [RP-S27e], 118721693 [RP-S27e], 118702284 [RP-S27Ae], 118704098 [RP-S27Ae], 118709183 [RP-S27Ae], 118728932 [RP-S27Ae], 118729933 [RP-S27Ae], 118718523 [RP-S29e], 118722649 [RP-S29e], 118731901 [RP-S29e], 118731794 [RP-S30e], 118722999 [RP-SAe], 118726278 [RP-SAe]) + RPL3L group (RPL3L, RPL3, RPL4, RPL7A, RPL8, RPL10, RPL10L, RPL10A, RPL11, RPL13, RPL13A, RPL15, RPL17, RPL18A, RPL19, RPL21, RPL22L1, RPL22, RPL23, RPL28, RPL29, RPL36, RPL37, RPL38, UBA52, RPL36AL, RPLP0, RPLP2, 118717266 [RP-L4e], 118725235 [RP-L6e], 118708127 [RP-L7e], 118709280 [RP-L7Ae], 118724610 [RP-L10e], 118727298 [RP-L10e], 118730864 [RP-L10Ae], 118723053 [RP-L11e], 118724008 [RP-L12e], 118707120 [RP-L17e], 118707522 [RP-L18e], 118715346 [RP-L18e], 118730216 [RP-L18e], 118717880 [RP-L18Ae], 118711590 [RP-L22e], 118731716 [RP-L23e], 118705412 [RP-L23Ae], 118707432 [RP-L23Ae], 118721325 [RP-L23Ae], 118706424 [RP-L26e], 118728876 [RP-L27Ae], 118719002 [RP-L28e], 118724338 [RP-L29e], 118726100 [RP-L30e], 118726507 [RP-L30e], 118731847 [RP-L32e], 118724729 [RP-L34e], 118724167 [RP-L37e], 118722518 [RP-L39e], 118724394 [RP-L39e], 118704993 [RP-L40e], 118705128 [RP-L40e], 118705305 [RP-L40e], 118711657 [RP-L40e], 118728676 [RP-L40e], 118731177 [RP-L40e], 118709533 [RP-L44e], 118712179 [RP-L44e], 118729571 [RP-L44e], 118707535 [RP-LP1], 118714892 [RP-LP1], 118720714 [RP-LP1], 118732249 [RP-LP1], 118722017 [RP-LP2]).
* IL6 activates IL6R.
* IL6R activates IL6ST.
* IL6ST activates JAK1.
* JAK1 activates STAT3.
* STAT3 activates NFKB1/RELA.
* IL6 activates the complex of IL6R + IL6ST.
* The complex of IL6R + IL6ST activates JAK1.
* 118716879 [FCGR2A] activates SYK.
* 118716879 [FCGR2A] indirectly activates MAPK3 group (MAPK3, MAPK1, MAPK13, MAPK14, MAPK12, MAPK11).
* SYK activates PIK3CB group (PIK3CB, PIK3CA, PIK3CD, PIK3R1, PIK3R2, 118722550 [PIK3R1_2_3]) and PLCG1/PLCG2.
* PLCG1/PLCG2 activates Diacylglycerol.
* Diacylglycerol activates PRKCA/PRKCB/PRKCG.
* TLR2/TLR4 activates MYD88.
* MYD88 activates IRAK1/IRAK4.
* IRAK1/IRAK4 activates TRAF6.
* TRAF6 activates the complex of MAP3K7 + TAB2.
* TLR7/TLR8 activates IRAK1/IRAK4.
* TLR3 activates TRAF3.
* TRAF3 activates the complex of IKBKE + TBK1.
* The complex of IKBKE + TBK1 activates IRF3 by phosphorylation.
* IRF3 induces expression of IFNB1.
* MAP3K7 indirectly activates MAPK9/MAPK10/MAPK8.
* MAP3K7 activates CHUK/IKBKB/IKBKG by phosphorylation.
* MAPK9/MAPK10/MAPK8 activates JUN/FOS by phosphorylation.
* CHUK/IKBKB/IKBKG phosphorylates NFKBIB/NFKBIA.
* NFKB1/RELA induces expression of NLRP3.
* ISG15 binds IFIH1.
* IFIH1 activates MAVS.
* MAVS activates TRAF3.
* RIGI activates MAVS.
* ISG15 binds IRF3.
* CGAS activates Cyclic GMP-AMP.
* Cyclic GMP-AMP activates STING1.
* STING1 binds TBK1.
* TBK1 activates IRF3.
* IFNAR1/IFNAR2 binds JAK1/TYK2.
* JAK1/TYK2 activates STAT1 and STAT2 by phosphorylation.
* STAT2 binds IRF9.
* IRF9 induces expression of ADAR, OAS3 group (OAS3, OAS2, 118703083 [OAS], 118725488 [OAS]), MX2/MX1 and EIF2AK2.
* STAT1 binds IRF9.
* C1QA group (C1QA, C1QB, C1QC, C1R, C1S) activates 118705351 [C4].
* C2 activates C3/118731250 [C3].
* C3/118731250 [C3] activates C3AR1.
* C5 activates C5 group (C5, C6, C7, C8A, C8B, C8G, C9) and C5AR1.
* C5AR1 indirectly activates SELP and VWF.
* C6 group (C6, C7, C8A, C8B, C8G, C9) activates C5 group.
* 118718953 [MBL]/118718957 [MBL]/118719079 [MBL] activates MASP1.
* MASP1 activates MASP1 and F2.
* MASP1 activates CFD.
* CFD activates C3/118731250 [C3].
* F2 activates F13A1/F13B.

Genes:
* PIK3CB (118715291): phosphatidylinositol 4,5-bisphosphate 3-kinase catalytic subunit beta isoform isoform X1 [K00922; EC 2.7.1.153]
* PIK3CA (118722506): phosphatidylinositol 4,5-bisphosphate 3-kinase catalytic subunit alpha isoform isoform X1 [K00922; EC 2.7.1.153]
* PIK3CD (118731984): phosphatidylinositol 4,5-bisphosphate 3-kinase catalytic subunit delta isoform isoform X1 [K00922; EC 2.7.1.153]
* PLCG1 (118708113): 1-phosphatidylinositol 4,5-bisphosphate phosphodiesterase gamma-1 isoform X1 [K01116; EC 3.1.4.11]
* KCNH6 (118726627): angiotensin-converting enzyme isoform X1 [K01283; EC 3.4.15.1]
* F2 (118712792): prothrombin [K01313; EC 3.4.21.5]
* C1R (118730584): complement C1r subcomponent [K01330; EC 3.4.21.41]
* C1S (118730585): complement C1s subcomponent [K01331; EC 3.4.21.42]
* CFD (118711775): complement factor D [K01334; EC 3.4.21.46]
* C2 (118705365): complement factor B [K01335; EC 3.4.21.47]
* MMP1 (118713253): interstitial collagenase [K01388; EC 3.4.24.7]
* 118713270: stromelysin-1-like [K01394; EC 3.4.24.17]
* NFKB1 (118703354): nuclear factor NF-kappa-B p105 subunit isoform X1 [K02580]
* NFKBIB (118702448): NF-kappa-B inhibitor beta [K02581]
* PIK3R1 (118703803): phosphatidylinositol 3-kinase regulatory subunit alpha isoform X1 [K02649]
* 118722550: phosphatidylinositol 3-kinase regulatory subunit gamma [K02649]
* PIK3R2 (118725879): phosphatidylinositol 3-kinase regulatory subunit beta isoform X1 [K02649]
* PRKCA (118726595): protein kinase C alpha type isoform X1 [K02677; EC 2.7.11.13]
* RPL10A (118705085): large subunit ribosomal protein L10Ae [K02865]
* 118730864: large subunit ribosomal protein L10Ae [K02865]
* RPL10 (118706415): large subunit ribosomal protein L10e [K02866]
* RPL10L (118706421): large subunit ribosomal protein L10e [K02866]
* 118724610: large subunit ribosomal protein L10e [K02866]
* 118727298: large subunit ribosomal protein L10e [K02866]
* 118723053: large subunit ribosomal protein L11e [K02868]
* RPL11 (118724842): large subunit ribosomal protein L11e [K02868]
* 118724008: 60S ribosomal protein L12-like [K02870]
* RPL13A (118712219): large subunit ribosomal protein L13Ae [K02872]
* RPL13 (118720690): large subunit ribosomal protein L13e [K02873]
* RPL15 (118715401): large subunit ribosomal protein L15e [K02877]
* 118707120: large subunit ribosomal protein L17e [K02880]
* RPL17 (118708467): large subunit ribosomal protein L17e [K02880]
* 118717880: large subunit ribosomal protein L18Ae [K02882]
* RPL18A (118725971): large subunit ribosomal protein L18Ae [K02882]
* 118707522: 60S ribosomal protein L18-like [K02883]
* 118715346: 60S ribosomal protein L18-like [K02883]
* 118730216: 60S ribosomal protein L18 [K02883]
* RPL19 (118702194): large subunit ribosomal protein L19e [K02885]
* RPL21 (118728976): 60S ribosomal protein L21 [K02889]
* 118711590: large subunit ribosomal protein L22e [K02891]
* RPL22L1 (118722876): large subunit ribosomal protein L22e [K02891]
* RPL22 (118731972): large subunit ribosomal protein L22e [K02891]
* 118705412: 60S ribosomal protein L23a-like [K02893]
* 118707432: 60S ribosomal protein L23a-like [K02893]
* 118721325: 60S ribosomal protein L23a-like [K02893]
* 118731716: large subunit ribosomal protein L23e [K02894]
* RPL23 (118732285): large subunit ribosomal protein L23e [K02894]
* 118706424: 60S ribosomal protein L26-like [K02898]
* 118728876: 60S ribosomal protein L27a-like [K02900]
* RPL28 (118718055): large subunit ribosomal protein L28e [K02903]
* 118719002: large subunit ribosomal protein L28e [K02903]
* RPL29 (118715614): large subunit ribosomal protein L29e [K02905]
* 118724338: large subunit ribosomal protein L29e [K02905]
* 118726100: 60S ribosomal protein L30-like [K02908]
* 118726507: 60S ribosomal protein L30 [K02908]
* 118731847: LOW QUALITY PROTEIN: 60S ribosomal protein L32-like [K02912]
* 118724729: 60S ribosomal protein L34-like [K02915]
* RPL36 (118731179): large subunit ribosomal protein L36e [K02920]
* RPL37 (118703622): large subunit ribosomal protein L37e [K02922]
* 118724167: large subunit ribosomal protein L37e [K02922]
* RPL38 (118702076): 60S ribosomal protein L38 [K02923]
* 118722518: 60S ribosomal protein L39 [K02924]
* 118724394: 60S ribosomal protein L39-like [K02924]
* RPL3L (118703019): large subunit ribosomal protein L3e [K02925]
* RPL3 (118728923): large subunit ribosomal protein L3e [K02925]
* 118704993: ubiquitin-like [K02927]
* 118705128: ubiquitin-60S ribosomal protein L40-like [K02927]
* 118705305: ubiquitin-like [K02927]
* 118711657: ubiquitin-60S ribosomal protein L40-like [K02927]
* UBA52 (118725813): ubiquitin-60S ribosomal protein L40 [K02927]
* 118728676: ubiquitin-60S ribosomal protein L40-like [K02927]
* 118731177: ubiquitin-like [K02927]
* 118709533: 60S ribosomal protein L36a-like [K02929]
* 118712179: 60S ribosomal protein L36a-like [K02929]
* 118729571: 60S ribosomal protein L36a-like [K02929]
* RPL36AL (118730093): 60S ribosomal protein L36a-like [K02929]
* 118717266: large subunit ribosomal protein L4e [K02930]
* RPL4 (118719097): large subunit ribosomal protein L4e [K02930]
* 118725235: 60S ribosomal protein L6 [K02934]
* RPL7A (118708891): large subunit ribosomal protein L7Ae [K02936]
* 118709280: large subunit ribosomal protein L7Ae [K02936]
* 118708127: 60S ribosomal protein L7-like [K02937]
* RPL8 (118710114): large subunit ribosomal protein L8e [K02938]
* RPLP0 (118725405): large subunit ribosomal protein LP0 [K02941]
* 118707535: 60S acidic ribosomal protein P1-like [K02942]
* 118714892: 60S acidic ribosomal protein P1-like [K02942]
* 118720714: 60S acidic ribosomal protein P1-like isoform X1 [K02942]
* 118732249: 60S acidic ribosomal protein P1-like [K02942]
* RPLP2 (118717961): large subunit ribosomal protein LP2 [K02943]
* 118722017: large subunit ribosomal protein LP2 [K02943]
* RPS10 (118706118): small subunit ribosomal protein S10e [K02947]
* RPS11 (118712222): small subunit ribosomal protein S11e [K02949]
* 118722196: small subunit ribosomal protein S11e [K02949]
* RPS12 (118706148): 40S ribosomal protein S12 [K02951]
* RPS13 (118712523): small subunit ribosomal protein S13e [K02953]
* RPS14 (118711347): small subunit ribosomal protein S14e [K02955]
* 118718378: small subunit ribosomal protein S14e [K02955]
* RPS15A (118702860): 40S ribosomal protein S15a [K02957]
* 118703064: 40S ribosomal protein S15a-like [K02957]
* 118715983: 40S ribosomal protein S15a-like [K02957]
* RPS16 (118702225): small subunit ribosomal protein S16e [K02960]
* RPS17 (118706376): small subunit ribosomal protein S17e [K02962]
* 118722045: small subunit ribosomal protein S17e [K02962]
* RPS18 (118705682): small subunit ribosomal protein S18e [K02964]
* 118730735: small subunit ribosomal protein S18e [K02964]
* RPS19 (118702333): small subunit ribosomal protein S19e [K02966]
* 118711507: small subunit ribosomal protein S19e [K02966]
* RPS20 (118718274): small subunit ribosomal protein S20e [K02969]
* 118720149: small subunit ribosomal protein S20e [K02969]
* RPS21 (118708640): small subunit ribosomal protein S21e [K02971]
* 118725548: small subunit ribosomal protein S21e [K02971]
* 118713365: 40S ribosomal protein S23-like [K02973]
* 118721135: 40S ribosomal protein S23-like [K02973]
* 118718137: 40S ribosomal protein S24-like [K02974]
* RPS24 (118719096): 40S ribosomal protein S24 isoform X1 [K02974]
* 118702284: ubiquitin-40S ribosomal protein S27a-like [K02977]
* 118704098: ubiquitin-40S ribosomal protein S27a-like [K02977]
* 118709183: ubiquitin-40S ribosomal protein S27a-like [K02977]
* RPS27A (118717375): ubiquitin-40S ribosomal protein S27a [K02977]
* 118728932: ubiquitin-40S ribosomal protein S27a [K02977]
* 118729933: ubiquitin-40S ribosomal protein S27a-like [K02977]
* 118705953: 40S ribosomal protein S27-like isoform X1 [K02978]
* 118708887: 40S ribosomal protein S27-like [K02978]
* 118721693: 40S ribosomal protein S27-like [K02978]
* 118718523: 40S ribosomal protein S29-like [K02980]
* 118722649: 40S ribosomal protein S29 [K02980]
* 118731901: 40S ribosomal protein S29-like [K02980]
* RPS2 (118703021): small subunit ribosomal protein S2e [K02981]
* 118724417: small subunit ribosomal protein S2e [K02981]
* FAU (118714952): ubiquitin-like protein fubi and ribosomal protein S30 isoform X1 [K02983]
* 118731794: ubiquitin-like protein FUBI [K02983]
* 118716932: 40S ribosomal protein S3a-like [K02984]
* RPS3 (118712473): small subunit ribosomal protein S3e [K02985]
* 118722593: small subunit ribosomal protein S3e [K02985]
* RPS5 (118712406): small subunit ribosomal protein S5e [K02989]
* RPS6 (118716614): small subunit ribosomal protein S6e [K02991]
* RPS7 (118714847): small subunit ribosomal protein S7e [K02993]
* 118714201: small subunit ribosomal protein S8e [K02995]
* RPS8 (118723735): small subunit ribosomal protein S8e [K02995]
* RPSA (118715511): 40S ribosomal protein SA [K02998]
* 118722999: 40S ribosomal protein SA-like [K02998]
* 118726278: 40S ribosomal protein SA-like [K02998]
* TNF (118716986): tumor necrosis factor [K03156]
* TNFRSF1A (118728672): tumor necrosis factor receptor superfamily member 1A [K03158]
* TRAF3 (118714100): TNF receptor-associated factor 3 isoform X1 [K03174]
* TRAF6 (118712509): TNF receptor-associated factor 6 [K03175; EC 2.3.2.27]
* VWF (118728821): von Willebrand factor [K03900]
* FGA (118711017): fibrinogen alpha chain [K03903]
* FGB (118711016): fibrinogen beta chain [K03904]
* FGG (118711472): fibrinogen gamma chain [K03905]
* F13B (118710297): coagulation factor XIII B polypeptide [K03906]
* F13A1 (118723820): coagulation factor XIII A chain [K03917; EC 2.3.2.13]
* C1QA (118722483): complement C1q subcomponent subunit A [K03986]
* C1QB (118722482): complement C1q subcomponent subunit B [K03987]
* C1QC (118722480): complement C1q subcomponent subunit C [K03988]
* 118705351: complement C4-B-like [K03989]
* 118731250: complement C3-like [K03990]
* C3 (118731258): complement C3 [K03990]
* 118718953: mannose-binding protein C-like [K03991]
* 118718957: mannose-binding protein C-like [K03991]
* 118719079: mannose-binding protein A-like isoform X1 [K03991]
* MASP1 (118723319): mannan-binding lectin serine protease 1 isoform X1 [K03992; EC 3.4.21.-]
* C5 (118716110): complement C5 isoform X1 [K03994]
* C6 (118703415): complement component 6 [K03995]
* C7 (118703261): complement component 7 [K03996]
* C8A (118723457): complement component 8 subunit alpha [K03997]
* C8B (118723456): complement component 8 subunit beta [K03998]
* C8G (118707057): complement component 8 subunit gamma [K03999]
* C9 (118703403): complement component 9 [K04000]
* C3AR1 (118730327): C3a anaphylatoxin chemotactic receptor [K04009]
* C5AR1 (118706769): C5a anaphylatoxin chemotactic receptor 1 [K04010]
* AGTR1 (118722865): type-1 angiotensin II receptor [K04166]
* MAS1 (118705437): proto-oncogene Mas [K04303]
* EGFR (118727800): epidermal growth factor receptor [K04361; EC 2.7.10.1]
* MAPK3 (118704886): mitogen-activated protein kinase 3 [K04371; EC 2.7.11.24]
* MAPK1 (118725266): mitogen-activated protein kinase 1 isoform X1 [K04371; EC 2.7.11.24]
* FOS (118715156): proto-oncogene c-Fos [K04379]
* TAB2 (118705059): TGF-beta-activated kinase 1 and MAP3K7-binding protein 2 isoform X1 [K04404]
* MAP3K7 (118705284): mitogen-activated protein kinase kinase kinase 7 isoform X1 [K04427; EC 2.7.11.25]
* MAPK9 (118725940): mitogen-activated protein kinase 9 isoform X1 [K04440; EC 2.7.11.24]
* MAPK10 (118728660): mitogen-activated protein kinase 10 isoform X1 [K04440; EC 2.7.11.24]
* MAPK8 (118732117): mitogen-activated protein kinase 8 isoform X1 [K04440; EC 2.7.11.24]
* MAPK13 (118705126): mitogen-activated protein kinase 13 [K04441; EC 2.7.11.24]
* MAPK14 (118705127): mitogen-activated protein kinase 14 isoform X1 [K04441; EC 2.7.11.24]
* MAPK12 (118714740): mitogen-activated protein kinase 12 [K04441; EC 2.7.11.24]
* MAPK11 (118714741): mitogen-activated protein kinase 11 isoform X1 [K04441; EC 2.7.11.24]
* JUN (118722794): transcription factor AP-1 [K04448]
* CHUK (118719404): inhibitor of nuclear factor kappa-B kinase subunit alpha isoform X1 [K04467; EC 2.7.11.10]
* IL1B (118717646): interleukin-1 beta isoform X1 [K04519]
* STAT3 (118726602): signal transducer and activator of transcription 3 isoform X1 [K04692]
* IRF9 (118725866): LOW QUALITY PROTEIN: interferon regulatory factor 9 [K04693]
* MYD88 (118715489): myeloid differentiation primary response protein MyD88 isoform X1 [K04729]
* IRAK1 (118706455): interleukin-1 receptor-associated kinase 1 isoform X1 [K04730; EC 2.7.11.1]
* IRAK4 (118728234): interleukin-1 receptor-associated kinase 4 isoform X1 [K04733; EC 2.7.11.1]
* NFKBIA (118726764): NF-kappa-B inhibitor alpha [K04734]
* RELA (118706879): transcription factor p65 isoform X1 [K04735]
* IL6R (118721708): interleukin 6 receptor [K05055]
* IL6ST (118702983): interleukin 6 signal transducer [K05060]
* IFNAR1 (118716063): interferon alpha/beta receptor 1 [K05130]
* IFNAR2 (118716053): interferon alpha/beta receptor 2 [K05131]
* TLR3 (118730097): toll-like receptor 3 [K05401]
* TLR7 (118719932): toll-like receptor 7 [K05404]
* IL6 (118714203): interleukin-6 [K05405]
* IL12A (118722291): interleukin-12 subunit alpha [K05406]
* TBK1 (118730716): serine/threonine-protein kinase TBK1 isoform X1 [K05410; EC 2.7.11.10]
* IRF3 (118712200): interferon regulatory factor 3 isoform X1 [K05411]
* IFNB1 (118716770): interferon beta [K05415]
* CSF3 (118702167): granulocyte colony-stimulating factor [K05423]
* IL12B (118710699): interleukin-12 subunit beta [K05425]
* CSF2 (118711341): granulocyte-macrophage colony-stimulating factor [K05427]
* IL2 (118711847): interleukin 2 [K05429]
* SYK (118708680): tyrosine-protein kinase SYK isoform X1 [K05855; EC 2.7.10.2]
* PLCG2 (118720533): 1-phosphatidylinositol 4,5-bisphosphate phosphodiesterase gamma-2 isoform X1 [K05859; EC 3.1.4.11]
* ADAM17 (118715935): disintegrin and metalloproteinase domain-containing protein 17 isoform X1 [K06059; EC 3.4.24.86]
* 118716879: low affinity immunoglobulin gamma Fc region receptor III-like [K06472]
* SELP (118721753): selectin, platelet [K06496]
* NRP1 (118727982): neuropilin 1 [K06724]
* IKBKB (118728482): inhibitor of nuclear factor kappa-B kinase subunit beta isoform X1 [K07209; EC 2.7.11.10]
* IKBKG (118706407): NF-kappa-B essential modulator isoform X1 [K07210]
* IKBKE (118721500): inhibitor of nuclear factor kappa-B kinase subunit epsilon isoform X1 [K07211; EC 2.7.11.10]
* HBEGF (118711649): heparin-binding EGF-like growth factor [K08523]
* TMPRSS2 (118723981): transmembrane protease serine 2 [K09633; EC 3.4.21.122]
* ACE2 (118719785): angiotensin-converting enzyme 2 [K09708; EC 3.4.17.23]
* CXCL8 (118709059): interleukin-8 [K10030]
* TLR2 (118711134): toll-like receptor 2 [K10159]
* TLR4 (118716098): toll-like receptor 4 [K10160]
* TLR8 (118719933): toll-like receptor 8 [K10170]
* JAK1 (118724308): tyrosine-protein kinase JAK1 isoform X1 [K11217; EC 2.7.10.2]
* TYK2 (118731195): non-receptor tyrosine-protein kinase TYK2 isoform X1 [K11219; EC 2.7.10.2]
* STAT1 (118709492): signal transducer and activator of transcription 1-alpha/beta isoform X1 [K11220]
* STAT2 (118729130): signal transducer and activator of transcription 2 isoform X1 [K11221]
* ISG15 (118718077): ubiquitin-like protein ISG15 [K12159]
* RIGI (118716422): antiviral innate immune response receptor RIG-I isoform X1 [K12646; EC 5.6.2.6]
* IFIH1 (118709529): interferon-induced helicase C domain-containing protein 1 isoform X1 [K12647; EC 5.6.2.6]
* MAVS (118707494): mitochondrial antiviral-signaling protein [K12648]
* STING1 (118711644): stimulator of interferon genes protein [K12654]
* CXCL10 (118705071): C-X-C motif chemokine 10 [K12671]
* NLRP3 (118726063): NACHT, LRR and PYD domains-containing protein 3 [K12800]
* ADAR (118721102): double-stranded RNA-specific adenosine deaminase isoform X1 [K12968; EC 3.5.4.37]
* 118703083: 2'-5'-oligoadenylate synthase 1-like isoform X1 [K14216; EC 2.7.7.84]
* OAS3 (118719718): 2'-5'-oligoadenylate synthase 3 [K14216; EC 2.7.7.84]
* OAS2 (118719719): 2'-5'-oligoadenylate synthase 2 [K14216; EC 2.7.7.84]
* 118725488: 2'-5'-oligoadenylate synthase 1-like [K14216; EC 2.7.7.84]
* 118728099: C-C motif chemokine 2-like isoform X1 [K14624]
* 118728100: C-C motif chemokine 2-like [K14624]
* MX2 (118723199): interferon-induced GTP-binding protein Mx2 [K14754]
* MX1 (118723200): interferon-induced GTP-binding protein Mx1 [K14754]
* EIF2AK2 (118717741): interferon-induced, double-stranded RNA-activated protein kinase [K16195; EC 2.7.11.1]
* CGAS (118705992): cyclic GMP-AMP synthase [K17834; EC 2.7.7.86]
* PRKCB (118731558): protein kinase C beta type isoform X1 [K19662; EC 2.7.11.13]
* PRKCG (118719731): protein kinase C gamma type [K19663; EC 2.7.11.13]
* CYBB (118702370): cytochrome b-245 heavy chain [K21421; EC 1.-.-.-]
